# LOC107404587 targets

Organism: Ziziphus jujuba
Source: PlantRegMap
Method: promoter scan with the factor's binding motif, no further support

Genes with the motif in their promoter (592):
LOC107422517, LOC107421671, LOC107431215, LOC107434892, LOC107420545, LOC107409896, LOC107416537, LOC107418367, LOC107425554, LOC107432947, LOC107409116, LOC107417743, LOC107409577, LOC107429015, LOC107419575, LOC107432889, LOC107416117, LOC107433786, LOC107430769, LOC107408550, LOC107434859, LOC107403696, LOC107425529, LOC107409174, LOC107417520,
LOC107408195, LOC107409978, LOC107413721, LOC107427424, LOC107419335, LOC107425386, LOC107414475, LOC107405873, LOC107419131, LOC107425805, LOC107414918, LOC107422399, LOC107430899, LOC107420167, LOC107433298, LOC107429605, LOC107416904, LOC107422398, LOC107435674, LOC107420769, LOC107432093, LOC107415151, LOC107404749, LOC107417878, LOC107409771,
TRNAV-AAC, LOC107405419, LOC107427983, LOC107407455, LOC107411799, LOC107428211, LOC107433662, LOC107409561, LOC107406338, LOC107424819, LOC107430910, LOC107405736, LOC107406178, LOC107428868, LOC107434421, LOC107408922, LOC107433408, LOC107429592, LOC107422408, LOC107429628, LOC107417105, LOC107435695, LOC107410255, LOC107420409, LOC107434373,
LOC107414002, LOC107418575, LOC107431238, LOC107433704, LOC107420887, LOC107430678, LOC107411177, LOC107418287, LOC107413043, LOC107433877, LOC107414907, LOC107433531, LOC107412684, LOC107429955, LOC107409400, LOC107414083, LOC107419488, LOC107431141, LOC107426800, LOC107413621, LOC107426275, LOC107411846, LOC107421273, LOC107407717, LOC107428178,
LOC107424644, LOC107427663, LOC107405527, LOC107428933, LOC107419606, LOC107417767, LOC107413720, LOC107434750, LOC107424233, TRNAT-UGU, LOC107435452, LOC107425434, LOC107426848, LOC107430740, LOC107404262, LOC107429926, LOC107434798, LOC107422653, LOC107415194, LOC107403249, LOC107419584, LOC107429350, LOC107418778, LOC107429606, LOC107426466,
LOC107410816, LOC107423708, LOC107416321, LOC107424888, LOC107404015, LOC107410280, LOC107403756, LOC107422623, LOC107416690, LOC107427813, LOC107412350, LOC107435947, LOC107435714, LOC107419804, LOC107414331, TRNAQ-UUG, LOC107422714, LOC107434800, LOC107422261, LOC107404419, LOC107435499, LOC107410170, LOC107430657, LOC107419310, LOC107416962,
LOC107404930, LOC107425860, LOC107415092, LOC107409004, LOC107408908, LOC107414541, LOC107430856, LOC107433247, LOC107425119, LOC107426431, LOC107423945, LOC107409566, LOC107416192, LOC107428530, LOC107412518, LOC107416048, LOC107423750, LOC107412460, LOC107417762, LOC107407245, LOC107416781, LOC107409671, LOC107425727, LOC107435548, LOC107407375,
LOC107410180, LOC107409821, LOC107407483, LOC107404307, LOC107433128, LOC107416241, LOC107426159, LOC107425181, LOC107427265, LOC107415179, LOC107433600, LOC107422323, LOC107404403, LOC107410855, LOC107410438, LOC107431168, LOC107426575, LOC107430025, LOC107419726, LOC107431817, LOC107417770, LOC107414674, LOC107434796, LOC107435869, LOC107404553,
LOC107403393, LOC107411761, LOC107422654, LOC107408029, LOC107427127, LOC107429798, LOC107403330, LOC107411371, LOC107429654, LOC107420739, LOC107412318, LOC107435924, LOC107429817, LOC107407530, LOC107433351, LOC107404708, LOC107422153, LOC107419834, LOC107435678, LOC107434042, LOC107431030, LOC107419383, LOC107412507, LOC107408970, LOC107419639,
LOC107412985, LOC107412856, LOC107431301, LOC107432871, LOC107418892, LOC107411536, LOC107418801, LOC107420463, LOC107421793, LOC107404033, LOC107421772, LOC107409320, LOC107435742, LOC107408326, LOC107414188, LOC107407259, LOC107416473, LOC107431340, LOC107431671, LOC107405056, LOC107431991, LOC107435589, LOC107434303, LOC107424003, TRNAL-CAG,
LOC107409938, LOC107419789, LOC107427436, LOC107425664, LOC107429162, LOC107430509, LOC107419793, LOC107422866, LOC107430229, LOC107429854, LOC107422394, LOC107405586, LOC107418069, LOC107412478, TRNAA-AGC, LOC107434653, LOC107431973, LOC107429607, LOC107432441, LOC107412361, LOC107422790, LOC107406373, LOC107419486, LOC107431271, LOC107419769,
LOC107435228, LOC107408830, LOC107427342, LOC107415807, LOC107432158, LOC107423638, LOC107432268, LOC107410319, LOC107427369, LOC107426796, LOC107421350, LOC107409325, LOC107406110, LOC107430278, LOC107406019, LOC107417040, LOC107422299, LOC107429810, LOC107426202, LOC107426499, LOC107410432, LOC107412980, LOC107426112, LOC107431143, LOC107429729,
LOC107425178, LOC107409157, LOC107408856, LOC107420471, LOC107404036, LOC107404284, LOC107424030, LOC107412462, LOC107404808, LOC107417608, LOC107404114, LOC107432382, LOC107416571, LOC107422886, LOC107414793, LOC107426798, LOC107428311, LOC107413847, LOC107435457, LOC107407118, LOC107425591, LOC107430946, LOC107409249, LOC107432981, LOC107420812,
LOC107407458, LOC107419536, LOC107404797, LOC107427566, LOC107427403, LOC107433718, LOC107428604, LOC107416835, LOC107431334, LOC107421334, LOC107419995, LOC107419711, LOC107435026, LOC107415267, LOC107434739, LOC107412991, LOC107413605, LOC107408166, LOC107430578, LOC107405926, LOC107407390, LOC107406523, LOC107418138, LOC107420189, LOC107416220,
LOC107432114, LOC107410528, LOC107404989, LOC107416199, LOC107431603, LOC107421178, LOC107408910, LOC107409020, LOC107416079, LOC107407493, LOC107435788, LOC107417764, LOC107429898, LOC107421708, LOC107403334, LOC107419489, LOC107419524, LOC107416674, LOC107414206, LOC107430800, LOC107426644, LOC107427616, LOC107405981, LOC107423620, LOC107429344,
LOC107425639, LOC107412476, LOC107428482, LOC107414034, LOC107432518, LOC107413453, LOC107419720, LOC107424889, LOC107409602, LOC107418579, LOC107403365, LOC107423333, LOC107426590, LOC107423853, LOC107422731, LOC107404216, LOC107415526, LOC107419586, LOC107429643, LOC107405330, LOC107407338, LOC107414896, LOC107425795, LOC107413443, LOC107420248,
LOC107409673, LOC107405162, LOC107428429, LOC107408880, LOC107433367, LOC107428118, LOC107420927, LOC107425792, LOC107411894, LOC107414654, LOC107424634, LOC107404090, LOC107405003, LOC107423065, LOC107418285, LOC107421205, LOC107412255, LOC107410439, LOC107416018, LOC107421427, LOC107430633, LOC107411453, LOC107406032, LOC107404738, LOC107422902,
LOC107411405, LOC107427347, LOC107420187, LOC107429977, LOC107422965, LOC107407143, LOC107417826, LOC107414982, LOC107420233, LOC107406758, LOC107434870, LOC107421789, LOC107405297, LOC107433074, LOC107404025, LOC107432155, LOC107422141, LOC107427397, LOC107414642, LOC107412642, LOC107417505, LOC107422184, LOC107405830, LOC107432477, LOC107422409,
LOC107424251, LOC107403371, LOC107404178, LOC107432608, LOC107410355, LOC107405339, LOC107422114, LOC107433943, LOC107415845, LOC107435531, LOC107435661, LOC107411943, LOC107407474, LOC107416101, LOC107418537, LOC107428661, LOC107423275, LOC107407367, LOC107421118, LOC107418226, LOC107425801, LOC107404220, LOC107428762, LOC107404719, LOC107427619,
LOC107430921, LOC107415740, LOC107435919, LOC107425264, LOC107409979, LOC107408157, LOC107434536, LOC107421917, LOC107409156, LOC107418936, LOC107421906, LOC107410364, LOC107427632, LOC107435393, LOC107435448, TRNAR-ACG, LOC107419750, LOC107431796, LOC107435619, LOC107431018, LOC107420585, LOC107413102, LOC107411977, LOC107408055, LOC107404917,
LOC107432628, LOC107417468, LOC107419111, LOC107405273, LOC107419591, LOC107419142, LOC107418318, LOC107417193, LOC107430916, LOC107412339, LOC107424002, LOC107422968, LOC107433392, LOC107409505, LOC107422450, LOC107416387, LOC107428422, LOC107426699, LOC107422070, LOC107410327, LOC107409253, LOC107426173, LOC107413205, LOC107410472, LOC107423545,
LOC107415043, LOC107414432, LOC107422831, LOC107403487, LOC107420530, LOC107404986, LOC107417392, LOC107414201, LOC107405522, LOC107415168, LOC107420798, LOC107412121, LOC107422872, LOC107433239, LOC107417935, LOC107408729, LOC107427896, LOC107428451, LOC107414315, LOC107415150, LOC107430629, LOC107435997, LOC107433363, LOC107408103, LOC107417828,
LOC107417739, LOC107429679, LOC107419729, LOC107428837, LOC107433308, LOC107422347, LOC107416890, LOC107415135, LOC107405288, LOC107417168, LOC107423535, LOC107404335, LOC107404934, LOC107433102, LOC107421840, LOC107420236, LOC107428570, LOC107412248, LOC107428600, LOC107408462, LOC107414626, LOC107433461, LOC107408274, LOC107424792, LOC107435794,
LOC107413378, LOC107414119, LOC107433923, LOC107425029, LOC107408329, LOC107413896, LOC107426562, LOC107426277, LOC107433317, LOC107415171, LOC107403336, LOC107415096, LOC107425218, LOC107431541, LOC107410248, LOC107422470, LOC107415778

Product: WRKY transcription factor 71
